polyamine metabolism > synthesis > arginine decarboxylase
Physcomitrium patens, MapMan bin assignment (MapMan 3, cosmoss V1.6)

Identifier: 22.1.3
Parent bin: polyamine metabolism > synthesis

Genes assigned to this bin (3):
- Pp1s144_139V6.1
- Pp1s14_213V6.1
- Pp1s41_319V6.1
